Pathway: Peptidoglycan biosynthesis - Arcobacter ellisii
KEGG pathway aell00550
Organism: Arcobacter ellisii (Prokaryotes > Bacteria > Campylobacterota > Arcobacter)
Projected from a reference pathway through KEGG orthologs, so not all of it need apply to this organism.
Class: Metabolism > Glycan biosynthesis and metabolism

Peptidoglycan is a macromolecule made of long aminosugar strands cross-linked by short peptides. It forms the cell wall in bacteria surrounding the cytoplasmic membrane. The glycan strands are typically comprised of repeating N-acetylglucosamine (GlcNAc) and N-acetylmuramic acid (MurNAc) disaccharides. Each MurNAc is linked to a peptide of three to five amino acid residues. Disaccharide subunits are first assembled on the cytoplasmic side of the bacterial membrane on a polyisoprenoid anchor (lipid I and II). Polymerization of disaccharide subunits by transglycosylases and cross-linking of glycan strands by transpeptidases occur on the other side of the membrane. Bacterial cell wall biosynthesis inhibitors form a major class of antibiotics.

Reactions:
- UDP-N-acetyl-alpha-D-glucosamine => UDP-N-acetyl-3-(1-carboxyvinyl)-D-glucosamine. Phosphoenolpyruvate + UDP-N-acetyl-alpha-D-glucosamine <=> UDP-N-acetyl-3-(1-carboxyvinyl)-D-glucosamine + Orthophosphate (R00660, EC 2.5.1.7). Catalysed by UDP-N-acetylglucosamine 1-carboxyvinyltransferase: murA (AELL_2314).
- UDP-N-acetyl-3-(1-carboxyvinyl)-D-glucosamine => UDP-N-acetylmuramate. UDP-N-acetylmuramate + NAD+ <=> UDP-N-acetyl-3-(1-carboxyvinyl)-D-glucosamine + NADH + H+ (R03191, EC 1.3.1.98). Catalysed by UDP-N-acetylmuramate dehydrogenase: murB (AELL_2696).
- UDP-N-acetylmuramate => UDP-N-acetylmuramoyl-L-alanine. ATP + UDP-N-acetylmuramate + L-Alanine <=> ADP + Orthophosphate + UDP-N-acetylmuramoyl-L-alanine (R03193, EC 6.3.2.8). Catalysed by UDP-N-acetylmuramate--alanine ligase: murC (AELL_0380).
- UDP-N-acetylmuramoyl-L-alanine => UDP-N-acetylmuramoyl-L-alanyl-D-glutamate. ATP + UDP-N-acetylmuramoyl-L-alanine + D-Glutamate <=> ADP + Orthophosphate + UDP-N-acetylmuramoyl-L-alanyl-D-glutamate (R02783, EC 6.3.2.9). Catalysed by UDP-N-acetylmuramoylalanine--D-glutamate ligase: murD (AELL_2472).
- UDP-N-acetylmuramoyl-L-alanyl-gamma-D-glutamyl-L-lysine + D-Alanyl-D-alanine => UDPMurNAc(oyl-L-Ala-D-gamma-Glu-L-Lys-D-Ala-D-Ala). ATP + UDP-N-acetylmuramoyl-L-alanyl-gamma-D-glutamyl-L-lysine + D-Alanyl-D-alanine <=> ADP + Orthophosphate + UDPMurNAc(oyl-L-Ala-D-gamma-Glu-L-Lys-D-Ala-D-Ala) (R04573, EC 6.3.2.10). Catalysed by UDP-N-acetylmuramoyl-tripeptide--D-alanyl-D-alanine ligase: murF (AELL_0895).
- UDPMurNAc(oyl-L-Ala-D-gamma-Glu-L-Lys-D-Ala-D-Ala) + di-trans,poly-cis-Undecaprenyl phosphate => MurAc(oyl-L-Ala-D-gamma-Glu-L-Lys-D-Ala-D-Ala)-diphospho-undecaprenol. UDPMurNAc(oyl-L-Ala-D-gamma-Glu-L-Lys-D-Ala-D-Ala) + di-trans,poly-cis-Undecaprenyl phosphate <=> UMP + MurAc(oyl-L-Ala-D-gamma-Glu-L-Lys-D-Ala-D-Ala)-diphospho-undecaprenol (R05629, EC 2.7.8.13). Catalysed by phospho-N-acetylmuramoyl-pentapeptide-transferase: mraY (AELL_2473).
- MurAc(oyl-L-Ala-D-gamma-Glu-L-Lys-D-Ala-D-Ala)-diphospho-undecaprenol => Undecaprenyl-diphospho-N-acetylmuramoyl-(N-acetylglucosamine)-L-alanyl-gamma-D-glutamyl-L-lysyl-D-alanyl-D-alanine. MurAc(oyl-L-Ala-D-gamma-Glu-L-Lys-D-Ala-D-Ala)-diphospho-undecaprenol + UDP-N-acetyl-alpha-D-glucosamine <=> Undecaprenyl-diphospho-N-acetylmuramoyl-(N-acetylglucosamine)-L-alanyl-gamma-D-glutamyl-L-lysyl-D-alanyl-D-alanine + UDP (R05662, EC 2.4.1.227). Catalysed by UDP-N-acetylglucosamine--N-acetylmuramyl-(pentapeptide) pyrophosphoryl-undecaprenol N-acetylglucosamine transferase: murG (AELL_2483).
- UDP-N-acetylmuramoyl-L-alanyl-D-glutamate => UDP-N-acetylmuramoyl-L-alanyl-gamma-D-glutamyl-meso-2,6-diaminopimelate. ATP + UDP-N-acetylmuramoyl-L-alanyl-D-glutamate + meso-2,6-Diaminoheptanedioate <=> ADP + Orthophosphate + UDP-N-acetylmuramoyl-L-alanyl-gamma-D-glutamyl-meso-2,6-diaminopimelate (R02788, EC 6.3.2.13). Catalysed by UDP-N-acetylmuramoyl-L-alanyl-D-glutamate--2,6-diaminopimelate ligase: murE (AELL_0674).
- UDP-N-acetylmuramoyl-L-alanyl-gamma-D-glutamyl-meso-2,6-diaminopimelate + D-Alanyl-D-alanine => UDP-N-acetylmuramoyl-L-alanyl-D-glutamyl-6-carboxy-L-lysyl-D-alanyl-D-alanine. ATP + UDP-N-acetylmuramoyl-L-alanyl-gamma-D-glutamyl-meso-2,6-diaminopimelate + D-Alanyl-D-alanine <=> ADP + Orthophosphate + UDP-N-acetylmuramoyl-L-alanyl-D-glutamyl-6-carboxy-L-lysyl-D-alanyl-D-alanine (R04617, EC 6.3.2.10). Catalysed by UDP-N-acetylmuramoyl-tripeptide--D-alanyl-D-alanine ligase: murF.
- UDP-N-acetylmuramoyl-L-alanyl-D-glutamyl-6-carboxy-L-lysyl-D-alanyl-D-alanine + di-trans,poly-cis-Undecaprenyl phosphate => Undecaprenyl-diphospho-N-acetylmuramoyl-L-alanyl-D-glutamyl-meso-2,6-diaminopimeloyl-D-alanyl-D-alanine. UDP-N-acetylmuramoyl-L-alanyl-D-glutamyl-6-carboxy-L-lysyl-D-alanyl-D-alanine + di-trans,poly-cis-Undecaprenyl phosphate <=> UMP + Undecaprenyl-diphospho-N-acetylmuramoyl-L-alanyl-D-glutamyl-meso-2,6-diaminopimeloyl-D-alanyl-D-alanine (R05630, EC 2.7.8.13). Catalysed by phospho-N-acetylmuramoyl-pentapeptide-transferase: mraY.
- Undecaprenyl-diphospho-N-acetylmuramoyl-L-alanyl-D-glutamyl-meso-2,6-diaminopimeloyl-D-alanyl-D-alanine => Undecaprenyl-diphospho-N-acetylmuramoyl-(N-acetylglucosamine)-L-alanyl-D-glutamyl-meso-2,6-diaminopimeloyl-D-alanyl-D-alanine. Undecaprenyl-diphospho-N-acetylmuramoyl-L-alanyl-D-glutamyl-meso-2,6-diaminopimeloyl-D-alanyl-D-alanine + UDP-N-acetyl-alpha-D-glucosamine <=> Undecaprenyl-diphospho-N-acetylmuramoyl-(N-acetylglucosamine)-L-alanyl-D-glutamyl-meso-2,6-diaminopimeloyl-D-alanyl-D-alanine + UDP (R05032, EC 2.4.1.227). Catalysed by UDP-N-acetylglucosamine--N-acetylmuramyl-(pentapeptide) pyrophosphoryl-undecaprenol N-acetylglucosamine transferase: murG.
- UDP-N-acetyl-3-(1-carboxyvinyl)-D-glucosamine => UDP-N-acetylmuramate. UDP-N-acetylmuramate + NADP+ <=> UDP-N-acetyl-3-(1-carboxyvinyl)-D-glucosamine + NADPH + H+ (R03192, EC 1.3.1.98). Catalysed by UDP-N-acetylmuramate dehydrogenase: murB.
- D-Alanine <=> D-Alanyl-D-alanine. ATP + 2 D-Alanine <=> ADP + Orthophosphate + D-Alanyl-D-alanine (R01150, EC 6.3.2.4). Catalysed by D-alanine-D-alanine ligase: ddlA (AELL_0893).
- trans,trans-Farnesyl diphosphate => di-trans,poly-cis-Undecaprenyl diphosphate. trans,trans-Farnesyl diphosphate + 8 Isopentenyl diphosphate <=> di-trans,poly-cis-Undecaprenyl diphosphate + 8 Diphosphate (R06447, EC 2.5.1.31). Catalysed by undecaprenyl diphosphate synthase: ispU (AELL_2665).
- di-trans,poly-cis-Undecaprenyl diphosphate => di-trans,poly-cis-Undecaprenyl phosphate. di-trans,poly-cis-Undecaprenyl diphosphate + H2O <=> di-trans,poly-cis-Undecaprenyl phosphate + Orthophosphate (R05627, EC 3.6.1.27). Catalysed by undecaprenyl-diphosphatase: bacA (AELL_2482).

Other genes on the map:
- pbpA (AELL_2476): penicillin-binding protein 1A [K05366; EC 2.4.99.28, 3.4.16.4]
- ftsW (AELL_2484): cell division protein, FtsW/RodA/SpoVE family [K03588; EC 2.4.99.28]
- rodA (AELL_1742): rod shape-determining protein [K05837; EC 2.4.99.28]
- mrdA (AELL_1137): penicillin-binding protein 2 [K05515; EC 3.4.16.4]
- ftsI (AELL_2485): cell division protein FtsI / penicillin-binding protein [K03587; EC 3.4.16.4]
- AELL_0190: D-alanyl-D-alanine carboxypeptidase, peptidase S11 family [K07258; EC 3.4.16.4]

Compounds on the reference map, across all species:
UDP-N-acetyl-alpha-D-glucosamine; D-Alanine; trans,trans-Farnesyl diphosphate; UDP-N-acetylmuramoyl-L-alanyl-D-glutamate; D-Alanyl-D-alanine; UDP-N-acetylmuramate; UDP-N-acetylmuramoyl-L-alanine; di-trans,poly-cis-Undecaprenyl diphosphate; UDP-N-acetyl-3-(1-carboxyvinyl)-D-glucosamine; UDPMurNAc(oyl-L-Ala-D-gamma-Glu-L-Lys-D-Ala-D-Ala); MurAc(oyl-L-Ala-D-gamma-Glu-L-Lys-D-Ala-D-Ala)-diphospho-undecaprenol; UDP-N-acetylmuramoyl-L-alanyl-gamma-D-glutamyl-meso-2,6-diaminopimelate; UDP-N-acetylmuramoyl-L-alanyl-D-glutamyl-6-carboxy-L-lysyl-D-alanyl-D-alanine; UDP-N-acetylmuramoyl-L-alanyl-gamma-D-glutamyl-L-lysine; Undecaprenyl-diphospho-N-acetylmuramoyl-(N-acetylglucosamine)-L-alanyl-gamma-D-glutamyl-L-lysyl-D-alanyl-D-alanine; Undecaprenyl-diphospho-N-acetylmuramoyl-(N-acetylglucosamine)-L-alanyl-D-isoglutaminyl-L-lysyl-D-alanyl-D-alanine; Undecaprenyl-diphospho-N-acetylmuramoyl-(N-acetylglucosamine)-L-alanyl-D-isoglutaminyl-L-lysyl-(glycyl)5-D-alanyl-D-alanine; Crosslinked peptidoglycan; Undecaprenyl-diphospho-N-acetylmuramoyl-L-alanyl-D-glutamyl-meso-2,6-diaminopimeloyl-D-alanyl-D-alanine; Undecaprenyl-diphospho-N-acetylmuramoyl-(N-acetylglucosamine)-L-alanyl-D-glutamyl-meso-2,6-diaminopimeloyl-D-alanyl-D-alanine; Undecaprenyl-diphospho-N-acetylmuramoyl-(N-acetylglucosamine)-L-alanyl-D-isoglutaminyl-L-lysyl-(glycyl)-D-alanyl-D-alanine; Undecaprenyl-diphospho-N-acetylmuramoyl-(N-acetylglucosamine)-L-alanyl-D-isoglutaminyl-L-lysyl-(glycyl)3-D-alanyl-D-alanine; Undecaprenyl-diphospho-N-acetylmuramoyl-(N-acetylglucosamine)-L-alanyl-gamma-D-glutamyl-L-lysyl-(L-alanyl-L-alanyl)-D-alanyl-D-alanine; Undecaprenyl-diphospho-N-acetylmuramoyl-(N-acetylglucosamine)-L-alanyl-gamma-D-glutamyl-L-lysyl-(L-alanyl)-D-alanyl-D-alanine; di-trans,poly-cis-Undecaprenyl phosphate; di-trans,poly-cis-Undecaprenol; UDP-N-acetyl-alpha-D-muramoyl-L-alanyl-L-glutamate

Related pathways:
- D-Amino acid metabolism; Amino sugar and nucleotide sugar metabolism; Terpenoid backbone biosynthesis
